# Solute transport > carrier-mediated transport > CPA superfamily > CPA-2 family

Organism: Tripterygium wilfordii
Source: MapMan bin assignment (PLAZA 5.0)

Solute transport > carrier-mediated transport > CPA superfamily > CPA-2 family > proton:monovalent cation antiporter (CHX) (26):
- TWI09G0040
- TWI09G0839
- TWI09G1427
- TWI15G0859
- TWI18G1394
- TWI34G1279
- TWI36G1762
- TWI38G0668
- TWI38G1845
- TWI53G1411
- TWI53G1843
- TWI53G2140
- TWI60G0975
- TWI60G1290
- TWI63G1231
- TWI74G0186
- TWI74G0650
- TWI74G1110
- TWI75G0357
- TWI75G0883
- TWI75G1528
- TWI79G0926
- TWI79G1143
- TWI79G1183
- TWI79G1604
- TWI81G0323

Solute transport > carrier-mediated transport > CPA superfamily > CPA-2 family > proton:potassium cation antiporter (KEA) (9):
TWI14G0198, TWI23G0863, TWI32G0209, TWI34G1297, TWI34G1940, TWI59G0620, TWI59G0720, TWI59G1454, TWI63G0046

Identifier: 24.2.8.2
Parent bin: Solute transport > carrier-mediated transport > CPA superfamily
Child terms with annotated genes: Solute transport > carrier-mediated transport > CPA superfamily > CPA-2 family > proton:monovalent cation antiporter (CHX) (26); Solute transport > carrier-mediated transport > CPA superfamily > CPA-2 family > proton:potassium cation antiporter (KEA) (9)
